Malonyl-CoA biosynthesis in Staphylococcus aureus subsp. aureus USA300

Class: Lipid metabolism. Proteins placed by automatic annotation (unreviewed entries).

Sub-pathway: malonyl-CoA from acetyl-CoA
Step 1 of 1: biotin carboxylase (EC 6.3.4.14). Genes: accC (SAUSA300_1475, A0A0H2XG70)
  N(6)-biotinyl-L-lysyl-[protein] + hydrogencarbonate + ATP = N(6)-carboxybiotinyl-L-lysyl-[protein] + ADP + phosphate + H(+) [RHEA:13501]
